Organism: Avibacterium volantium. Proteins placed by automatic annotation (unreviewed entries).

Sub-pathway: dimethylallyl diphosphate from (2E)-4-hydroxy-3-methylbutenyl diphosphate
Step 1 of 1: 4-hydroxy-3-methylbut-2-enyl diphosphate reductase (EC 1.17.7.4). Genes: ispH (NCTC3438_02168, A0A447STH3)
  isopentenyl diphosphate + 2 oxidized [2Fe-2S]-[ferredoxin] + H2O = (2E)-4-hydroxy-3-methylbut-2-enyl diphosphate + 2 reduced [2Fe-2S]-[ferredoxin] + 2 H(+) [RHEA:24488]
  dimethylallyl diphosphate + 2 oxidized [2Fe-2S]-[ferredoxin] + H2O = (2E)-4-hydroxy-3-methylbut-2-enyl diphosphate + 2 reduced [2Fe-2S]-[ferredoxin] + 2 H(+) [RHEA:24825]

Pathway: dimethylallyl diphosphate biosynthesis (isoprenoid biosynthesis) in Avibacterium volantium.
